One subsystem of Pfuscoglaucum (Penicillium-GEMs), a genome-scale metabolic model of Penicillium fuscoglaucum: 5 reactions and 2 genes.
The model file names no subsystems; reactions are grouped by the subsystem or pathway that their identifiers have in BiGG, VMH, KEGG or MetaCyc, so a group may be only a fragment of its pathway.

1. no name ENZRXN-22149
   [2-oxoglutarate dehydrogenase E2 lipoyl-carrier protein]-L-lysine + octanoyl-CoA => a [2-oxoglutarate-dehydrogenase E2 protein] N6-octanoyl-L-lysine + H+ + CoA  (CCO-CYTOSOL)
   Genes: PfusFM041S001-2g00456

2. no name ENZRXN-22146
   2 a sulfurated + a [2-oxoglutarate-dehydrogenase E2 protein] N6-octanoyl-L-lysine + 2 S-adenosyl-L-methionine + 2 a reduced [2Fe-2S] ferredoxin => 2 L-methionine + 2 an unsulfurated + a [2-oxoglutarate dehydrogenase E2 protein] N6-lipoyl-L-lysine + 2 an oxidized [2Fe-2S] ferredoxin + 2 5'-deoxyadenosine  (CCO-CYTOSOL)
   Genes: PfusFM041S009-1g02296

3. no name ENZRXN-22144
   a [glycine-cleavage complex H protein] N6-octanoyl-L-lysine + 2 a sulfurated + 2 a reduced [2Fe-2S] ferredoxin + 2 S-adenosyl-L-methionine => a [glycine-cleavage complex H protein] N6-lipoyl-L-lysine + 2 L-methionine + 2 an unsulfurated + 2 5'-deoxyadenosine + 2 an oxidized [2Fe-2S] ferredoxin  (CCO-CYTOSOL)
   Genes: PfusFM041S009-1g02296

4. no name ENZRXN-22148
   octanoyl-CoA + [pyruvate dehydrogenase E2 lipoyl-carrier protein]-L-lysine => CoA + H+ + a [pyruvate dehydrogenase E2 protein] N6-octanoyl-L-lysine  (CCO-CYTOSOL)
   Genes: PfusFM041S001-2g00456

5. no name ENZRXN-22145
   2 a sulfurated + a [pyruvate dehydrogenase E2 protein] N6-octanoyl-L-lysine + 2 a reduced [2Fe-2S] ferredoxin + 2 S-adenosyl-L-methionine => 2 an unsulfurated + 2 L-methionine + 2 5'-deoxyadenosine + 2 an oxidized [2Fe-2S] ferredoxin + a [pyruvate dehydrogenase E2 protein] N6-lipoyl-L-lysine  (CCO-CYTOSOL)
   Genes: PfusFM041S009-1g02296

Genes: PfusFM041S001-2g00456, PfusFM041S009-1g02296

Subsystem: lipoate biosynthesis and incorporation (yeast)